Organism: Helianthus annuus
Source: MapMan bin assignment (PLAZA 5.0)

Genes assigned to this bin (1):
- HanXRQChr12g0360501

MapMan bin: RNA biosynthesis > RNA polymerase II-dependent transcription > transcription co-activation > MEDIATOR complex > middle module > component MED9
Identifier: 15.3.4.4.2.3
Parent bin: RNA biosynthesis > RNA polymerase II-dependent transcription > transcription co-activation > MEDIATOR complex > middle module
